Thiamine biosynthesis in Bremerella volcania Pan97

Genome GCF_007748115.1 (Planctomycetota); 6 of 11 orthologous groups present.

- ThiC, 4-amino-2-methyl-5-hydroxymethylpyrimidine (HMP) synthase ThiC (COG0422; EC 4.1.99.17): Pan97_RS04915 (WP_144971020.1, 445 aa)
  5-amino-1-(5-phospho-beta-D-ribosyl)imidazole + S-adenosyl-L-methionine = 4-amino-2-methyl-5-(phosphooxymethyl)pyrimidine + CO + 5'-deoxyadenosine + formate + L-methionine + 3 H(+)
- ThiS, Sulfur carrier protein ThiS (COG2104): Pan97_RS25420 (WP_144977758.1, 66 aa), Pan97_RS26795 (WP_241676371.1, 119 aa)
- ThiE, Thiamine monophosphate synthase (COG0352; EC 2.5.1.3): Pan97_RS04265 (WP_196782276.1, 364 aa)
  (1) 2-[(2R,5Z)-2-carboxy-4-methylthiazol-5(2H)-ylidene]ethyl phosphate + 4-amino-2-methyl-5-(diphosphooxymethyl)pyrimidine + 2 H(+) = thiamine phosphate + CO2 + diphosphate. (2) 2-(2-carboxy-4-methylthiazol-5-yl)ethyl phosphate + 4-amino-2-methyl-5-(diphosphooxymethyl)pyrimidine + 2 H(+) = thiamine phosphate + CO2 + diphosphate. (3) 4-methyl-5-(2-phosphooxyethyl)-thiazole + 4-amino-2-methyl-5-(diphosphooxymethyl)pyrimidine + H(+) = thiamine phosphate + diphosphate
- ThiG, Thiazole synthase ThiGH, ThiG subunit (COG2022; EC 2.8.1.10): Pan97_RS25425 (WP_144977760.1, 280 aa)
  [ThiS sulfur-carrier protein]-C-terminal-Gly-aminoethanethioate + 2-iminoacetate + 1-deoxy-D-xylulose 5-phosphate = [ThiS sulfur-carrier protein]-C-terminal Gly-Gly + 2-[(2R,5Z)-2-carboxy-4-methylthiazol-5(2H)-ylidene]ethyl phosphate + 2 H2O + H(+)
- ThiH, 2-iminoacetate synthase ThiH (COG1060; EC 4.1.99.19): Pan97_RS06745 (WP_144971354.1, 383 aa), Pan97_RS16190 (WP_144974304.1, 375 aa)
  L-tyrosine + S-adenosyl-L-methionine + NADPH = 2-iminoacetate + 4-methylphenol + 5'-deoxyadenosine + L-methionine + NADP(+)
- ThiL, Thiamine monophosphate kinase (COG0611; EC 2.7.4.16): Pan97_RS11345 (WP_144972576.1, 305 aa)
  thiamine phosphate + ATP = thiamine diphosphate + ADP
Not found in this genome: ThiD (COG0351), ThiI (COG0301), ThiM (COG2145), ThiN (COG1564), ThiR (COG1992)
